MapMan bin: Cell division > plastid division > plastidic peptidoglycan system > GlcNAc:UDP-N-acetylmuramic acid pentapeptide-PP-undecaprenol formation > enzyme MurG
Species: Glycine max
Database: MapMan bin assignment (MapMan store resource 533)
Identifier: 13.5.5.3.2
Parent bin: Cell division > plastid division > plastidic peptidoglycan system > GlcNAc:UDP-N-acetylmuramic acid pentapeptide-PP-undecaprenol formation

Genes assigned to this bin (2):
- glyma.08g049500
- LOC100808262 (UDP-N-acetylglucosamine--N-acetylmuramyl-(pentapeptide) pyrophosphoryl-undecaprenol N-acetylglucosamine transferase)
